Organism: Aquilegia oxysepala
Source: MapMan bin assignment (PLAZA 5.0)

NACK-PQR signalling pathway (10):
Aqoxy5G00507, Aqoxy4G03147, Aqoxy1G01333, Aqoxy2G01881, Aqoxy7G04017, Aqoxy4G03177, Aqoxy3G00210, Aqoxy5G04025, Aqoxy2G02433, Aqoxy7G04153

Katanin ATP-dependent microtubule severing complex (3):
Aqoxy3G04353, Aqoxy4G01317, Aqoxy7G01890

MapMan bin: Cell cycle organisation > cytokinesis > phragmoplast disassembly
Identifier: 13.4.4
Parent bin: Cell cycle organisation > cytokinesis
Child terms with annotated genes: Cell cycle organisation > cytokinesis > phragmoplast disassembly > NACK-PQR signalling pathway (10); Cell cycle organisation > cytokinesis > phragmoplast disassembly > Katanin ATP-dependent microtubule severing complex (3)
